A KEGG organism pathway
Organism: Streptomyces violaceus (Prokaryotes > Bacteria > Actinomycetota > Streptomyces)
The steps and any description are KEGG's general ones. This genome's genes are matched to them by orthology.

## Reaction sequence 1
Step 1: L-Aspartate => Iminoaspartate. L-Aspartate + Oxygen <=> Iminoaspartate + Hydrogen peroxide (R00481, EC 1.4.3.16). Catalysed by L-aspartate oxidase: RI060_18055.
Step 2: Iminoaspartate => Quinolinate. Quinolinate + 2 H2O + Orthophosphate <=> Iminoaspartate + Glycerone phosphate (R04292, EC 2.5.1.72). Catalysed by quinolinate synthase: nadA (RI060_31125).
Step 3: Quinolinate => Nicotinate D-ribonucleotide. Nicotinate D-ribonucleotide + Diphosphate + CO2 <=> Quinolinate + 5-Phospho-alpha-D-ribose 1-diphosphate (R03348, EC 2.4.2.19). Catalysed by nicotinate-nucleotide pyrophosphorylase (carboxylating): nadC (RI060_18050), nadC (RI060_00385).
Step 4: Nicotinate D-ribonucleotide <=> Deamino-NAD+. ATP + Nicotinate D-ribonucleotide <=> Diphosphate + Deamino-NAD+ (R03005, EC 2.7.7.18). Catalysed by nicotinate-nucleotide adenylyltransferase: nadD (RI060_28175).
Step 5: Deamino-NAD+ => NAD+. ATP + Deamino-NAD+ + L-Glutamine + H2O <=> AMP + Diphosphate + NAD+ + L-Glutamate (R00257, EC 6.3.5.1). Catalysed by NAD+ synthase (glutamine-hydrolysing): RI060_30545.

## Further reactions
Maleic acid <=> Fumarate (R01087, EC 5.2.1.1). Catalysed by maleate isomerase: RI060_26730.
Succinate semialdehyde => Succinate. Succinate semialdehyde + NAD+ + H2O <=> Succinate + NADH + H+ (R00713, EC 1.2.1.16). Catalysed by succinate-semialdehyde dehydrogenase / glutarate-semialdehyde dehydrogenase: RI060_15825, RI060_36680, RI060_39590, RI060_40450.
Succinate semialdehyde => Succinate. Succinate semialdehyde + NADP+ + H2O <=> Succinate + NADPH + H+ (R00714, EC 1.2.1.16, 1.2.1.79). Catalysed by succinate-semialdehyde dehydrogenase / glutarate-semialdehyde dehydrogenase: RI060_15825, RI060_36680, RI060_39590, RI060_40450.
Nicotinate D-ribonucleotide <=> Nicotinate. Nicotinate D-ribonucleotide + Diphosphate + ADP + Orthophosphate <=> Nicotinate + 5-Phospho-alpha-D-ribose 1-diphosphate + ATP + H2O + H+ (R01724, EC 6.3.4.21). Catalysed by nicotinate phosphoribosyltransferase: RI060_26255.
Nicotinate D-ribonucleotide => Nicotinate D-ribonucleoside. Nicotinate D-ribonucleotide + H2O <=> Nicotinate D-ribonucleoside + Orthophosphate (R03346, EC 3.1.3.5). Catalysed by 5'-nucleotidase: RI060_22815; 5'-nucleotidase: RI060_26620.
Nicotinate D-ribonucleoside <=> Nicotinate. Nicotinate D-ribonucleoside + Orthophosphate <=> Nicotinate + alpha-D-Ribose 1-phosphate + H+ (R02295, EC 2.4.2.1). Catalysed by purine-nucleoside phosphorylase: RI060_15095.
Deamino-NAD+ => Nicotinate D-ribonucleotide. Deamino-NAD+ + H2O <=> AMP + Nicotinate D-ribonucleotide (R03004, EC 3.6.1.22). Catalysed by NAD+ diphosphatase: nudC (RI060_13825).
Nicotinamide => Nicotinate. Nicotinamide + H2O <=> Nicotinate + Ammonia (R01268, EC 3.5.1.19). Catalysed by nicotinamidase/pyrazinamidase: RI060_26250, RI060_00885.
NAD+ => Nicotinamide D-ribonucleotide. NAD+ + H2O <=> AMP + Nicotinamide D-ribonucleotide (R00103, EC 3.6.1.22). Catalysed by NAD+ diphosphatase: nudC.
Nicotinamide D-ribonucleotide <=> NAD+. ATP + Nicotinamide D-ribonucleotide <=> Diphosphate + NAD+ (R00137, EC 2.7.7.18). Catalysed by nicotinate-nucleotide adenylyltransferase: nadD.
NAD+ => NADP+. ATP + NAD+ <=> ADP + NADP+ (R00104, EC 2.7.1.23). Catalysed by NAD+ kinase: RI060_33455.
NAD+ => Nicotinamide. NAD+ + Histone N6-acetyl-L-lysine + H2O <=> Nicotinamide + Histone-L-lysine + O-Acetyl-ADP-ribose + H+ (R10633, EC 2.3.1.286). Catalysed by NAD-dependent protein deacetylase/lipoamidase: RI060_07405.
NAD+ => Nicotinamide. NAD+ + Protein N6-acetyl-L-lysine + H2O <=> Nicotinamide + Protein lysine + O-Acetyl-ADP-ribose + H+ (R10634, EC 2.3.1.286). Catalysed by NAD-dependent protein deacetylase/lipoamidase: RI060_07405.
NAD+ <=> NADP+. NADPH + NAD+ + H+ <=> NADP+ + NADH + H+ (R13176, EC 7.1.1.1). Catalysed by proton-translocating NAD(P)+ transhydrogenase subunit alpha: RI060_08160; proton-translocating NAD(P)+ transhydrogenase subunit beta: pntB (RI060_08155).
Nicotinamide D-ribonucleotide => Nicotinate D-ribonucleotide. Nicotinamide D-ribonucleotide + H2O <=> Nicotinate D-ribonucleotide + Ammonia (R02322, EC 3.5.1.42). Catalysed by nicotinamide-nucleotide amidase: RI060_10125, RI060_10845.
Nicotinamide D-ribonucleotide => Nicotinamide-beta-riboside. Nicotinamide D-ribonucleotide + H2O <=> Nicotinamide-beta-riboside + Orthophosphate (R02323, EC 3.1.3.5). Catalysed by 5'-nucleotidase: RI060_22815; 5'-nucleotidase: RI060_26620.
Nicotinamide-beta-riboside <=> Nicotinamide. Nicotinamide-beta-riboside + Orthophosphate <=> Nicotinamide + alpha-D-Ribose 1-phosphate (R02294, EC 2.4.2.1). Catalysed by purine-nucleoside phosphorylase: RI060_15095.

The pathway described above: Nicotinate and nicotinamide metabolism - Streptomyces violaceus
KEGG pathway sjn00760
Class: Metabolism > Metabolism of cofactors and vitamins

## Modules complete in this genome
NAD biosynthesis, aspartate => quinolinate => NAD (M00115)
